Dimethylallyl diphosphate biosynthesis in Ichthyenterobacterium magnum

Class: Isoprenoid biosynthesis. Proteins placed by automatic annotation (unreviewed entries).

Other members. Genes: BXY80_0130 (A0A420DUR6)
